Organism: endosymbiont of Riftia pachyptila (vent Ph05). Proteins placed by automatic annotation (unreviewed entries).

Sub-pathway: L-tryptophan from chorismate
Step 1 of 5: anthranilate synthase (EC 4.1.3.27). Genes: trpE (Rifp1Sym_ak00110, G2DAJ4)
  chorismate + L-glutamine = anthranilate + pyruvate + L-glutamate + H(+) [RHEA:21732]
Step 2 of 5: anthranilate phosphoribosyltransferase (EC 2.4.2.18). Genes: trpD (Rifp1Sym_ak00060, G2DAI9)
  N-(5-phospho-beta-D-ribosyl)anthranilate + diphosphate = 5-phospho-alpha-D-ribose 1-diphosphate + anthranilate [RHEA:11768]
Step 3 of 5: phosphoribosylanthranilate isomerase (EC 5.3.1.24). Genes: trpF (Rifp1Sym_dy00040, G2DGV3)
  N-(5-phospho-beta-D-ribosyl)anthranilate = 1-(2-carboxyphenylamino)-1-deoxy-D-ribulose 5-phosphate [RHEA:21540]
Step 4 of 5: indole-3-glycerol-phosphate synthase (EC 4.1.1.48). Genes: trpC (Rifp1Sym_ak00030, G2DAI6)
  1-(2-carboxyphenylamino)-1-deoxy-D-ribulose 5-phosphate + H(+) = (1S,2R)-1-C-(indol-3-yl)glycerol 3-phosphate + CO2 + H2O [RHEA:23476]
Step 5 of 5: tryptophan synthase (EC 4.2.1.20). Genes: trpB (Rifp1Sym_dy00050, G2DGV4), trpA (Rifp1Sym_dy00060, G2DGV5), trpB2 (Rifp1Sym_dz00020, G2DGW4)
  (1S,2R)-1-C-(indol-3-yl)glycerol 3-phosphate + L-serine = D-glyceraldehyde 3-phosphate + L-tryptophan + H2O [RHEA:10532]

Pathway: L-tryptophan biosynthesis (amino-acid biosynthesis) in endosymbiont of Riftia pachyptila (vent Ph05).
